One subsystem of EMBL GEMs Chitinophaga terrae Kim and Jung 2007 DSM 23920, a genome-scale metabolic model of Chitinophaga terrae Kim and Jung 2007 DSM 23920: 10 reactions and 9 genes.
The model file names no subsystems; reactions are grouped by the subsystem or pathway that their identifiers have in BiGG, VMH, KEGG or MetaCyc, so a group may be only a fragment of its pathway.

- 2-Amino-4-hydroxy-6-(erythro-1,2,3-trihydroxypropyl)dihydropteridine triphosphate + 3 H2O → Dihydroneopterin + 2 H+ + 3 Phosphate in the cytosol. Alkaline phosphatase  Dihydroneopterin (EC 3.1.3.1), encoded by WP_089760838.1.
- 7,8-Dihydrofolate + Nicotinamide adenine dinucleotide phosphate ⇌ Nicotinamide adenine dinucleotide phosphate - reduced + Folate in the cytosol. Dihydrofolate reductase, encoded by WP_089764952.1.
- Glycolaldehyde + H2O + Nicotinamide adenine dinucleotide → Glycolate + 2 H+ + Nicotinamide adenine dinucleotide - reduced in the cytosol. Glycolaldehyde dehydrogenase (EC 1.2.1.21), encoded by WP_089764054.1.
- ATP + 2 Amino 4 hydroxy 6 hydroxymethyl 7 8 dihydropteridine → AMP + H+ + 2 Amino 4 hydroxy 6 hydroxymethyl 7 8 dihydropteridine diphosphate in the cytosol. 2-amino-4-hydroxy-6-hydroxymethyldihydropteridine diphosphokinase, encoded by WP_089759401.1.
- 4-Aminobenzoate + 2 Amino 4 hydroxy 6 hydroxymethyl 7 8 dihydropteridine diphosphate → Dihydropteroate + Diphosphate in the cytosol. Dihydropteroate synthase (EC 2.5.1.15), encoded by WP_089759401.1 or WP_089760969.1.
- 5,10-Methylenetetrahydrofolate + Nicotinamide adenine dinucleotide phosphate ⇌ 5,10-Methenyltetrahydrofolate + Nicotinamide adenine dinucleotide phosphate - reduced in the cytosol. Methylenetetrahydrofolate dehydrogenase (NADP) (EC 1.5.1.5), encoded by WP_089762796.1.
- H2O + 5,10-Methenyltetrahydrofolate ⇌ 10-Formyltetrahydrofolate + H+ in the cytosol. Methenyltetrahydrofolate cyclohydrolase (EC 3.5.4.9), encoded by WP_089762796.1.
- 10-Formyltetrahydrofolate + H2O → Formate + H+ + 5,6,7,8-Tetrahydrofolate in the cytosol. Formyltetrahydrofolate deformylase (EC 3.5.1.10), encoded by WP_089764819.1.
- H2O + 5,10-Methenyltetrahydrofolate → 5-Formyltetrahydrofolate + H+ in the cytosol. Tetrahydrofolate aminomethyltransferase (EC 2.1.2.10), encoded by WP_089762581.1.
- 5-Formyltetrahydrofolate + H+ → H2O + 5,10-Methenyltetrahydrofolate in the cytosol. Aminomethyltransferase (EC 2.1.2.10), encoded by WP_089762171.1.

Genes: WP_089760838.1, WP_089764952.1, WP_089759401.1, WP_089760969.1, WP_089762171.1, WP_089764819.1, WP_089764054.1, WP_089762796.1, WP_089762581.1

Subsystem: Folate Metabolism